A KEGG organism pathway
Organism: Sphingobium phenoxybenzoativorans (Prokaryotes > Bacteria > Alphaproteobacteria > Sphingobium)
Derived from the reference map by orthology, which does not show that the pathway is active here.
Only part of this genome's gene assignments is listed here.

[Interactions and regulation (reference wiring, genes placed by orthology)]
  KFK14_19880 [MMAB] activates Cob(II)alamin by binding.
  Cobamide coenzyme activates scpA.
  Cobamide coenzyme binds meaB.
  meaB binds scpA.

[Genes]
  KFK14_03625: homocysteine S-methyltransferase family protein [K00548; EC 2.1.1.13]
  metH (KFK14_03630): methionine synthase [K00548; EC 2.1.1.13]
  KFK14_19880: cob(I)yrinic acid a,c-diamide adenosyltransferase [K00798; EC 2.5.1.17]
  scpA (KFK14_12325): methylmalonyl-CoA mutase [K01847; EC 5.4.99.2]
  meaB (KFK14_22170): GTPase [K07588; EC 3.6.5.-]

This pathway is Cobalamin transport and metabolism - Sphingobium phenoxybenzoativorans.
KEGG pathway spph04980
Class: Organismal Systems > Digestive system
